L-isoleucine biosynthesis in Actinophytocola xanthii

Class: Amino-acid biosynthesis. Proteins placed by automatic annotation (unreviewed entries).

Sub-pathway: 2-oxobutanoate from L-threonine
Step 1 of 1: threonine ammonia-lyase (EC 4.3.1.19). Genes: ilvA (BU204_07565, A0A1Q8CV00)
  L-threonine = 2-oxobutanoate + NH4(+) [RHEA:22108]

Sub-pathway: 2-oxobutanoate from pyruvate
Step 1 of 3: (R)-citramalate synthase (EC 2.3.3.21). Genes: BU204_15860 (A0A1Q8CQR0)
  pyruvate + acetyl-CoA + H2O = (3R)-citramalate + CoA + H(+) [RHEA:19045]

Sub-pathway: L-isoleucine from 2-oxobutanoate
Step 1 of 4: acetolactate synthase (EC 2.2.1.6). Genes: BU204_15830 (A0A1Q8CQN5), BU204_15825 (A0A1Q8CQP7)
  2 pyruvate + H(+) = (2S)-2-acetolactate + CO2 [RHEA:25249]
Step 2 of 4: ketol-acid reductoisomerase (NADP(+)) (EC 1.1.1.86); ketol-acid reductoisomerase [NAD(P)(+)] (EC 1.1.1.383). Genes: ilvC (BU204_15835, A0A1Q8CQP5)
  (2R)-2,3-dihydroxy-3-methylbutanoate + NADP(+) = (2S)-2-acetolactate + NADPH + H(+) [RHEA:22068]
  (2R,3R)-2,3-dihydroxy-3-methylpentanoate + NADP(+) = (S)-2-ethyl-2-hydroxy-3-oxobutanoate + NADPH + H(+) [RHEA:13493]
Step 3 of 4: dihydroxy-acid dehydratase (EC 4.2.1.9). Genes: ilvD (BU204_24905, A0A1Q8CKB6), ilvD (BU204_15815, A0A1Q8CQP0)
  (2R)-2,3-dihydroxy-3-methylbutanoate = 3-methyl-2-oxobutanoate + H2O [RHEA:24809]
  (2R,3R)-2,3-dihydroxy-3-methylpentanoate = (S)-3-methyl-2-oxopentanoate + H2O [RHEA:27694]
Step 4 of 4: branched-chain-amino-acid transaminase (EC 2.6.1.42). Genes: BU204_28800 (A0A1Q8CE44)
  L-leucine + 2-oxoglutarate = 4-methyl-2-oxopentanoate + L-glutamate [RHEA:18321]
  L-isoleucine + 2-oxoglutarate = (S)-3-methyl-2-oxopentanoate + L-glutamate [RHEA:24801]
  L-valine + 2-oxoglutarate = 3-methyl-2-oxobutanoate + L-glutamate [RHEA:24813]
Step 4 of 4: branched-chain-amino-acid transaminase (EC 2.6.1.42). Genes: BU204_13875 (A0A1Q8CRH0)
  L-leucine + 2-oxoglutarate = 4-methyl-2-oxopentanoate + L-glutamate [RHEA:18321]
  L-valine + 2-oxoglutarate = 3-methyl-2-oxobutanoate + L-glutamate [RHEA:24813]
  L-isoleucine + 2-oxoglutarate = (S)-3-methyl-2-oxopentanoate + L-glutamate [RHEA:24801]
Step 4 of 4: branched-chain-amino-acid transaminase (EC 2.6.1.42). Genes: ilvE (BU204_32250, A0A1Q8C6G8)
  L-isoleucine + 2-oxoglutarate = (S)-3-methyl-2-oxopentanoate + L-glutamate [RHEA:24801]
  L-leucine + 2-oxoglutarate = 4-methyl-2-oxopentanoate + L-glutamate [RHEA:18321]
  L-valine + 2-oxoglutarate = 3-methyl-2-oxobutanoate + L-glutamate [RHEA:24813]
